# glycogen biosynthetic pathway

Organism: Canis lupus familiaris
Source: Rat Genome Database Pathway Ontology annotations
Evidence codes: ISO sequence orthology

Those metabolic reactions leading to the biosynthesis of glycogen, a highly branched polysaccharide. Glycogen is the storage form of glucose in the cell; it represents an energy reserve that can be mobilized when and where there is a need for glucose.

Genes annotated directly (18):
- GBE1 (1,4-alpha-glucan branching enzyme 1): ISO PMID:6449198
- GCK (glucokinase): ISO PMID:15138155
- GSK3A (glycogen synthase kinase 3 alpha): ISO PMID:17530463
- GSK3B (glycogen synthase kinase 3 beta): ISO PMID:17530463
- GYG1 (glycogenin 1): ISO PMID:10710493
- GYS1 (glycogen synthase 1): ISO PMID:12297270; ISO PMID:6449198
- GYS2 (glycogen synthase 2): ISO PMID:12297270; ISO PMID:15138155
- PGM1 (phosphoglucomutase 1): ISO PMID:9549096
- PGM2 (phosphoglucomutase 2): ISO PMID:9549096
- PGM3 (phosphoglucomutase 3): ISO PMID:9549096
- PPP1CA (protein phosphatase 1 catalytic subunit alpha): ISO PMID:14715909; ISO PMID:7720853
- PPP1CB (protein phosphatase 1 catalytic subunit beta): ISO PMID:14715909; ISO PMID:7720853
- PPP1CC (protein phosphatase 1 catalytic subunit gamma): ISO PMID:14715909
- PPP1R3A (protein phosphatase 1 regulatory subunit 3A): ISO PMID:14715909
- PPP1R3B (protein phosphatase 1 regulatory subunit 3B): ISO PMID:11716774; ISO PMID:14715909
- PPP1R3C (protein phosphatase 1 regulatory subunit 3C): ISO PMID:11716774
- PPP1R3D (protein phosphatase 1 regulatory subunit 3D): ISO PMID:11716774
- PPP1R3E (protein phosphatase 1 regulatory subunit 3E): ISO PMID:15752363

Identifier: PW:0000532
Parent terms: is a glycogen metabolic pathway; is a glucose storage pathway
